Glycolate biosynthesis in Marinomonas mediterranea MMB-1

Class: Organic acid metabolism. Proteins placed by automatic annotation (unreviewed entries).

Sub-pathway: glycolate from 2-phosphoglycolate
Step 1 of 1: phosphoglycolate phosphatase (EC 3.1.3.18). Genes: gph (Marme_1025, F2JT82)
  2-phosphoglycolate + H2O = glycolate + phosphate [RHEA:14369]
